Amino sugar and nucleotide sugar metabolism - Pseudomonas nunensis
KEGG pathway pnb00520
Organism: Pseudomonas nunensis (Prokaryotes > Bacteria > other Gammaproteobacteria > Pseudomonas)
Derived from the reference map by orthology, which does not show that the pathway is active here.
Only part of this genome's gene assignments is listed here.
Class: Metabolism > Glycan biosynthesis and metabolism

## UDP-MurNAc biosynthesis, Fru-6P => UDP-MurNAc (module M00995, complete in this genome)
1) D-Fructose 6-phosphate => D-Glucosamine 6-phosphate. Reaction R00768.
2) D-Glucosamine 6-phosphate <=> alpha-D-Glucosamine 1-phosphate. alpha-D-Glucosamine 1-phosphate <=> D-Glucosamine 6-phosphate (R02060, EC 5.4.2.10). Catalysed by phosphoglucosamine mutase: glmM (NK667_23270).
3) alpha-D-Glucosamine 1-phosphate => N-Acetyl-alpha-D-glucosamine 1-phosphate. Acetyl-CoA + alpha-D-Glucosamine 1-phosphate <=> CoA + N-Acetyl-alpha-D-glucosamine 1-phosphate (R05332, EC 2.3.1.157). Catalysed by bifunctional UDP-N-acetylglucosamine pyrophosphorylase / glucosamine-1-phosphate N-acetyltransferase: glmU (NK667_27415).
4) N-Acetyl-alpha-D-glucosamine 1-phosphate => UDP-N-acetyl-alpha-D-glucosamine. UTP + N-Acetyl-alpha-D-glucosamine 1-phosphate <=> Diphosphate + UDP-N-acetyl-alpha-D-glucosamine (R00416, EC 2.7.7.23). Catalysed by bifunctional UDP-N-acetylglucosamine pyrophosphorylase / glucosamine-1-phosphate N-acetyltransferase: glmU.
5) UDP-N-acetyl-alpha-D-glucosamine => UDP-N-acetyl-3-(1-carboxyvinyl)-D-glucosamine. Phosphoenolpyruvate + UDP-N-acetyl-alpha-D-glucosamine <=> UDP-N-acetyl-3-(1-carboxyvinyl)-D-glucosamine + Orthophosphate (R00660, EC 2.5.1.7). Catalysed by UDP-N-acetylglucosamine 1-carboxyvinyltransferase: murA (NK667_22790).
6) UDP-N-acetyl-3-(1-carboxyvinyl)-D-glucosamine => UDP-N-acetylmuramate. UDP-N-acetylmuramate + NAD+ <=> UDP-N-acetyl-3-(1-carboxyvinyl)-D-glucosamine + NADH + H+ (R03191, EC 1.3.1.98). Catalysed by UDP-N-acetylmuramate dehydrogenase: murB (NK667_03495). Alternatively: UDP-N-acetylmuramate + NADP+ <=> UDP-N-acetyl-3-(1-carboxyvinyl)-D-glucosamine + NADPH + H+ (R03192, EC 1.3.1.98). Catalysed by UDP-N-acetylmuramate dehydrogenase: murB.

## UDP-Glc biosynthesis, Glc => UDP-Glc (module M00549, complete in this genome)
1) alpha-D-Glucose => alpha-D-Glucose 6-phosphate. ATP + alpha-D-Glucose <=> ADP + alpha-D-Glucose 6-phosphate (R01786, EC 2.7.1.2). Catalysed by glucokinase: NK667_02415.
2) alpha-D-Glucose 6-phosphate <=> D-Glucose 1-phosphate. D-Glucose 1-phosphate <=> alpha-D-Glucose 6-phosphate (R00959, EC 5.4.2.2). Catalysed by phosphoglucomutase: pgm (NK667_11420).
3) D-Glucose 1-phosphate <=> UDP-glucose. UTP + D-Glucose 1-phosphate <=> Diphosphate + UDP-glucose (R00289, EC 2.7.7.9). Catalysed by UTP--glucose-1-phosphate uridylyltransferase: galU (NK667_10130), galU (NK667_17335).

## UDP-MurNAc biosynthesis, anhMurNAc => UDP-MurNAc (module M00996, complete in this genome)
1) 1,6-Anhydro-N-acetyl-beta-muramate => N-Acetylmuramic acid 6-phosphate. Reaction R12755.
2) N-Acetylmuramic acid 6-phosphate => N-Acetylmuramate. N-Acetylmuramic acid 6-phosphate + H2O <=> N-Acetylmuramate + Orthophosphate (R11785, EC 3.1.3.105). Catalysed by N-acetyl-D-muramate 6-phosphate phosphatase: mupP (NK667_03930).
3) N-Acetylmuramate => N-Acetylmuramic acid alpha-1-phosphate. N-Acetylmuramate + ATP <=> N-Acetylmuramic acid alpha-1-phosphate + ADP (R11024, EC 2.7.1.221). Catalysed by N-acetylmuramate 1-kinase: NK667_30445.
4) N-Acetylmuramic acid alpha-1-phosphate => UDP-N-acetylmuramate. N-Acetylmuramic acid alpha-1-phosphate + UTP <=> UDP-N-acetylmuramate + Diphosphate (R11025, EC 2.7.7.99). Catalysed by N-acetyl-alpha-D-muramate 1-phosphate uridylyltransferase: NK667_30450.

## Further reactions
UDP-N-acetyl-alpha-D-glucosamine <=> UDP-N-acetyl-D-mannosamine (R00420, EC 5.1.3.14). Catalysed by UDP-N-acetylglucosamine 2-epimerase (non-hydrolysing): wecB (NK667_09460).
N-Acetyl-D-glucosamine 6-phosphate => D-Glucosamine 6-phosphate. N-Acetyl-D-glucosamine 6-phosphate + H2O <=> D-Glucosamine 6-phosphate + Acetate (R02059, EC 3.5.1.25). Catalysed by N-acetylglucosamine-6-phosphate deacetylase: nagA (NK667_22095).
N-Acetyl-D-glucosamine => N-Acetyl-D-glucosamine 6-phosphate. Protein N(pi)-phospho-L-histidine + N-Acetyl-D-glucosamine <=> Protein histidine + N-Acetyl-D-glucosamine 6-phosphate (R05199, EC 2.7.1.193). Catalysed by N-acetylglucosamine PTS system EIICBA or EIICB component: nagE (NK667_22110).
N-Acetyl-D-glucosamine => N-Acetyl-alpha-D-glucosamine 1-phosphate. N-Acetyl-D-glucosamine + ATP <=> N-Acetyl-alpha-D-glucosamine 1-phosphate + ADP (R08968, EC 2.7.1.162, 2.7.1.-). Catalysed by N-acetylmuramate 1-kinase: NK667_30445.
Chitobiose => N-Acetyl-D-glucosamine. Chitobiose + H2O <=> 2 N-Acetyl-D-glucosamine (R00022, EC 3.2.1.52). Catalysed by beta-N-acetylhexosaminidase: nagZ (NK667_17520).
alpha-D-Glucose 6-phosphate <=> beta-D-Fructose 6-phosphate (R02740, EC 5.3.1.9). Catalysed by glucose-6-phosphate isomerase: pgi (NK667_32370).
alpha-D-Glucose 6-phosphate <=> D-Fructose 6-phosphate (R13199, EC 5.3.1.9). Catalysed by glucose-6-phosphate isomerase: pgi.
D-Glucose 1-phosphate <=> CDP-glucose. CTP + D-Glucose 1-phosphate <=> Diphosphate + CDP-glucose (R00956, EC 2.7.7.33). Catalysed by glucose-1-phosphate cytidylyltransferase: rfbF (NK667_19380).
D-Glucose 1-phosphate => dTDP-glucose. dTTP + D-Glucose 1-phosphate <=> Diphosphate + dTDP-glucose (R02328, EC 2.7.7.24). Catalysed by glucose-1-phosphate thymidylyltransferase: rfbA (NK667_04010).

## Modules complete in this genome
UDP-Glc biosynthesis, Glc => UDP-Glc (M00549)
UDP-GlcNAc biosynthesis, prokaryotes, Fru-6P => UDP-GlcNAc (M00909)
UDP-MurNAc biosynthesis, Fru-6P => UDP-MurNAc (M00995)
UDP-MurNAc biosynthesis, anhMurNAc => UDP-MurNAc (M00996)
